# Methane metabolism - Flaviramulus sp. BrNp1-15
KEGG pathway sabu00680
Organism: Flaviramulus sp. BrNp1-15 (Prokaryotes > Bacteria > Bacteroidota > Flaviramulus)
The steps and any description are KEGG's general ones. This genome's genes are matched to them by orthology.
Class: Metabolism > Energy metabolism

## Serine biosynthesis, glycerate-3P => serine (module M00020, complete in this genome)
1) 3-Phospho-D-glycerate => 3-Phosphonooxypyruvate. 3-Phospho-D-glycerate + NAD+ <=> 3-Phosphonooxypyruvate + NADH + H+ (R01513, EC 1.1.1.95). Catalysed by D-3-phosphoglycerate dehydrogenase / 2-oxoglutarate reductase: MBM09_00905, MBM09_11745.
2) 3-Phosphonooxypyruvate => O-Phospho-L-serine. O-Phospho-L-serine + 2-Oxoglutarate <=> 3-Phosphonooxypyruvate + L-Glutamate (R04173, EC 2.6.1.52). Catalysed by phosphoserine aminotransferase: serC (MBM09_11740).
3) O-Phospho-L-serine => L-Serine. O-Phospho-L-serine + H2O <=> L-Serine + Orthophosphate (R00582, EC 3.1.3.3). Catalysed by phosphoserine phosphatase: serB (MBM09_10830).

## Formaldehyde assimilation, xylulose monophosphate pathway (module M00344, partly present)
1) Formaldehyde => Glycerone. Reaction R01440. No gene is listed for this step.
2) Glycerone => Glycerone phosphate. Reaction R01011. No gene is listed for this step.
3) Glycerone phosphate <=> D-Fructose 1,6-bisphosphate. D-Fructose 1,6-bisphosphate <=> Glycerone phosphate + D-Glyceraldehyde 3-phosphate (R01068, EC 4.1.2.13). Catalysed by fructose-bisphosphate aldolase, class II: fbaA (MBM09_05410).
4) D-Fructose 1,6-bisphosphate => D-Fructose 6-phosphate. D-Fructose 1,6-bisphosphate + H2O <=> D-Fructose 6-phosphate + Orthophosphate (R00762, EC 3.1.3.11). Catalysed by fructose-1,6-bisphosphatase I: fbp (MBM09_00835).

## Further reactions
  Glycine => L-Serine. 5,10-Methylenetetrahydrofolate + Glycine + H2O <=> Tetrahydrofolate + L-Serine (R00945, EC 2.1.2.1). Catalysed by glycine hydroxymethyltransferase: MBM09_11060.
  2-Phospho-D-glycerate <=> Phosphoenolpyruvate. 2-Phospho-D-glycerate <=> Phosphoenolpyruvate + H2O (R00658, EC 4.2.1.11). Catalysed by enolase 1/2/3: eno (MBM09_04565).
  Phosphoenolpyruvate => Oxaloacetate. Orthophosphate + Oxaloacetate <=> H2O + Phosphoenolpyruvate + CO2 (R00345, EC 4.1.1.31). Catalysed by phosphoenolpyruvate carboxylase: MBM09_00785.
  Oxaloacetate => (S)-Malate. (S)-Malate + NAD+ <=> Oxaloacetate + NADH + H+ (R00342, EC 1.1.1.37). Catalysed by malate dehydrogenase: mdh (MBM09_04740).
  Coenzyme M 7-mercaptoheptanoylthreonine-phosphate heterodisulfide => Coenzyme B + Coenzyme M. Coenzyme M 7-mercaptoheptanoylthreonine-phosphate heterodisulfide + Dihydromethanophenazine <=> Coenzyme B + Coenzyme M + Methanophenazine (R04540, EC 1.8.98.1). Catalysed by heterodisulfide reductase subunit D: MBM09_10845.
  Acetate <=> Acetyl phosphate. ATP + Acetate <=> ADP + Acetyl phosphate (R00315, EC 2.7.2.1). Catalysed by acetate kinase: MBM09_15340.
  Acetyl phosphate <=> Acetyl-CoA. Acetyl-CoA + Orthophosphate <=> CoA + Acetyl phosphate (R00230, EC 2.3.1.8). Catalysed by phosphate acetyltransferase: pta (MBM09_15335).
  Acetate <=> Acetyl-CoA. ATP + Acetate + CoA <=> AMP + Diphosphate + Acetyl-CoA (R00235, EC 6.2.1.1). Catalysed by acetyl-CoA synthetase: acs (MBM09_07235).
  (2R)-3-Sulfolactate => 3-Sulfopyruvate. (2R)-3-Sulfolactate + NAD+ <=> 3-Sulfopyruvate + NADH + H+ (R07136, EC 1.1.1.37). Catalysed by malate dehydrogenase: mdh.
  D-Fructose 6-phosphate => D-Fructose 1,6-bisphosphate. ATP + D-Fructose 6-phosphate <=> ADP + D-Fructose 1,6-bisphosphate (R00756, EC 2.7.1.11). Catalysed by 6-phosphofructokinase 1: pfkA (MBM09_10900); 6-phosphofructokinase 2: MBM09_09660.
  L-Serine => 5,10-Methylenetetrahydromethanopterin. L-Serine + 5,6,7,8-Tetrahydromethanopterin <=> 5,10-Methylenetetrahydromethanopterin + Glycine + H2O (R09099, EC 2.1.2.1). Catalysed by glycine hydroxymethyltransferase: MBM09_11060.
  2-Phospho-D-glycerate <=> 3-Phospho-D-glycerate (R01518, EC 5.4.2.12). Catalysed by 2,3-bisphosphoglycerate-independent phosphoglycerate mutase: gpmI (MBM09_05625).
  Pyruvate => Phosphoenolpyruvate. ATP + Pyruvate + H2O <=> AMP + Phosphoenolpyruvate + Orthophosphate (R00199, EC 2.7.9.2). Catalysed by pyruvate, water dikinase: MBM09_07330.

## Modules complete in this genome
  Serine biosynthesis, glycerate-3P => serine (M00020)
